# Phosphonate and phosphinate metabolism - Pseudoalteromonas xiamenensis
KEGG pathway pxi00440
Organism: Pseudoalteromonas xiamenensis (Prokaryotes > Bacteria > other Gammaproteobacteria > Pseudoalteromonas)
Projected from a reference pathway through KEGG orthologs, so not all of it need apply to this organism.
Class: Metabolism > Metabolism of other amino acids

Natural products containing carbon-phosphorous bonds, so-called C-P compounds, are derivatives of phosphonate and phosphinate with substitution of alkyl group for hydrogen of phosphorus-hydrogen bonds. C-P compounds have been found in many organisms, but only protists and bacteria, mostly Actinobacteria, have biosynthetic capacity. A common reaction in the biosynthetic pathway is C-P bond forming reaction from phosphoenolpyruvate (PEP) to phosphonopyruvate (PnPy) catalyzed by PEP phosphomutase. 2-Aminoethylphosphonate (AEP) is the most abundant C-P compound in the natural world. AEP derivatives include phosphonoprotein, phosphonoglycan, and phosphonolipid. Other known C-P compounds are bioactive substances used in medicine (antibiotics) and agriculture (herbicide) such as fosfomycin, FR-33289, rhizocticin, and bialaphos.

## Reactions
Phosphonoacetaldehyde => Acetaldehyde. Phosphonoacetaldehyde + H2O <=> Acetaldehyde + Orthophosphate (R00747, EC 3.11.1.1). Catalysed by phosphonoacetaldehyde hydrolase: J5O05_16045.
2-Aminoethylphosphonate => Phosphonoacetaldehyde. 2-Aminoethylphosphonate + Pyruvate <=> Phosphonoacetaldehyde + L-Alanine (R04152, EC 2.6.1.37). Catalysed by 2-aminoethylphosphonate-pyruvate transaminase: phnW (J5O05_15995).
(2-Amino-1-hydroxyethyl)phosphonate => Glycine. (2-Amino-1-hydroxyethyl)phosphonate + Oxygen <=> Glycine + Orthophosphate (R10722, EC 1.13.11.78). Catalysed by 2-amino-1-hydroxyethylphosphonate dioxygenase (glycine-forming): J5O05_16035.
